One subsystem of AGORA2 Burkholderia cenocepacia MC0 3, a genome-scale metabolic model of Burkholderia cenocepacia MC0 3, version 2.01: 25 reactions and 45 genes.

reaction | equation | compartment | EC | gene rule | PMID
L-aspartate oxidase | L-aspartate + Water + O2 -> Hydrogen peroxide + Ammonium + Oxaloacetate | cytosol | 1.4.3.16 | BCENMC03_RS12830 or WP_011546008.1 | -
L-aspartate oxidase | L-aspartate + Nicotinamide adenine dinucleotide -> 2 proton + Iminoaspartate + Nicotinamide adenine dinucleotide - reduced | cytosol | 1.4.3.16 | BLS50_RS16990 | -
quinolinate synthase | Dihydroxyacetone phosphate + Iminoaspartate -> 2 Water + hydrogenphosphate + quinolinate(2-) | cytosol | 4.1.99.- | 406425.4.2630.peg | -
Nicotinate-Nucleotide Diphosphorylase (Carboxylating) | 2 proton + 5-Phospho-alpha-D-ribose 1-diphosphate + quinolinate(2-) -> Carbon dioxide + Nicotinate D-ribonucleotide + Diphosphate | cytosol | 2.4.2.19 | 406425.4.2629.peg or 406425.4.4125.peg or 406425.4.6354.peg | -
Nicotinate-Nucleotide Adenylyltransferase | ATP + proton + Nicotinate D-ribonucleotide -> Deamino-NAD+ + Diphosphate | cytosol | 2.7.7.1, 2.7.7.18 | 406425.4.2404.peg | -
NAD synthase (nh3) | ATP + Deamino-NAD+ + Ammonium -> AMP + proton + Nicotinamide adenine dinucleotide + Diphosphate | cytosol | 6.3.1.5, 6.3.5.1 | 406425.4.2512.peg or 406425.4.6291.peg | -
NAD Synthase (Glutamine-Hydrolysing) | ATP + Deamino-NAD+ + L-glutamine + Water -> AMP + L-glutamate + proton + Nicotinamide adenine dinucleotide + Diphosphate | cytosol | 6.3.5.1 | BCENMC03_RS12265 or WP_012328692.1 | -
Nicotinate-nucleotide dimethylbenzimidazole phosphoribosyltransferase | 5,6-Dimethylbenzimidazole + Nicotinate D-ribonucleotide -> N1-(5-Phospho-alpha-D-ribosyl)-5,6-dimethylbenzimidazole + proton + Nicotinate | cytosol | 2.4.2.21 | BCENMC03_RS12475 or WP_012329021.1 | -
NAPRTase | proton + Nicotinate + 5-Phospho-alpha-D-ribose 1-diphosphate -> Nicotinate D-ribonucleotide + Diphosphate | cytosol | 2.4.2.11 | WP_012339667.1 or BLS50_RS15955 or BCENMC03_RS05400 or WP_012328139.1 | -
Nicotinamide-D-Ribonucleotide Amidohydrolase | Water + NMN <-> Ammonium + Nicotinate D-ribonucleotide | cytosol | 3.5.1.42 | WP_012338630.1 | -
nucleotide phosphatase | proton + Nicotinate + alpha-D-Ribose 1-phosphate <-> Nicotinate D-ribonucleoside + hydrogenphosphate | cytosol | 2.4.2.1 | (BCENMC03_RS26265 or BCENMC03_RS16045 or BCENMC03_RS34900 or BCENMC03_RS33425 or BCENMC03_RS29100 or BCENMC03_RS24610) or (BLS50_RS30005 or WP_012339900.1 or BLS50_RS28035) | -
L-aspartate oxidase | L-aspartate + Fumarate -> proton + Iminoaspartate + Succinate | cytosol | 1.4.3.16 | - | -
L-aspartate oxidase | L-aspartate + O2 -> Hydrogen peroxide + proton + Iminoaspartate | cytosol | 1.4.3.16 | 406425.4.2628.peg | -
Aldehyde:Oxygen Oxidoreductase | 1-methylnicotinamide + Water + O2 -> N1-Methyl-4-Pyridone-5-Carboxamide + Hydrogen peroxide + proton | cytosol | 1.2.3.1 | WP_012339699.1 or WP_012339953.1 or WP_011549038.1 | -
Aldehyde:Oxygen Oxidoreductase | 1-methylnicotinamide + Water + O2 -> N1-Methyl-2-Pyridone-5-Carboxamide + Hydrogen peroxide + proton | cytosol | 1.2.3.1 | WP_011549038.1 or WP_012339953.1 or WP_012339699.1 | -
L-aspartate:nad[c]P+ oxidoreductase (deaminating) | L-aspartate + Nicotinamide adenine dinucleotide phosphate -> 2 proton + Iminoaspartate + Nicotinamide adenine dinucleotide phosphate - reduced | cytosol | 1.4.1.21 | BLS50_RS16990 | -
NAD Kinase | ATP + Nicotinamide adenine dinucleotide -> ADP + proton + Nicotinamide adenine dinucleotide phosphate | cytosol | 2.7.1.23 | BCENMC03_RS03645 | -
NAD kinase (dTTP) | dTTP + Nicotinamide adenine dinucleotide -> dTDP + proton + Nicotinamide adenine dinucleotide phosphate | cytosol | 2.7.1.23 | BCENMC03_RS03645 | -
NADP phosphatase | Water + Nicotinamide adenine dinucleotide phosphate -> Nicotinamide adenine dinucleotide + hydrogenphosphate | cytosol | 3.1.3.-, 3.1.3.1, 3.1.3.2 | otsB | -
NAD(P) transhydrogenase (B-specific) | Nicotinamide adenine dinucleotide + Nicotinamide adenine dinucleotide phosphate - reduced <-> Nicotinamide adenine dinucleotide - reduced + Nicotinamide adenine dinucleotide phosphate | cytosol | 1.6.1.1 | (BCENMC03_RS03415 or BCENMC03_RS03420) or (WP_012327915.1 or BCENMC03_RS03425) | -
nicotinamide-nucleotide adenylyltransferase | ATP + proton + NMN -> Nicotinamide adenine dinucleotide + Diphosphate | cytosol | 2.7.7.1, 2.7.7.18 | BCENMC03_RS27050 or WP_012329203.1 or BCENMC03_RS11770 | -
NMN phosphatase | ADP + proton + NMN -> ATP + N-Ribosylnicotinamide | cytosol | 3.1.3.2 | BCENMC03_RS12865 | -
Purine-Nucleoside Phosphorylase | hydrogenphosphate + N-Ribosylnicotinamide <-> proton + Nicotinamide + alpha-D-Ribose 1-phosphate | cytosol | 2.4.2.-, 2.4.2.1 | (BCENMC03_RS16045 or BCENMC03_RS26265 or BCENMC03_RS34900 or BCENMC03_RS33425 or BCENMC03_RS24610 or BCENMC03_RS29100) or (BLS50_RS28035 or BLS50_RS30005 or WP_012339900.1) | -
Nicotinamide Ribotide (NMN) Synthetase | proton + Nicotinamide + 5-Phospho-alpha-D-ribose 1-diphosphate -> NMN + Diphosphate | cytosol | 2.4.2.12 | BCENMC03_RS27055 | -
nicotinamidase | Water + Nicotinamide -> Nicotinate + Ammonium | cytosol | 3.5.1.19 | BCENMC03_RS09705 or WP_012328688.1 | -

Genes: BCENMC03_RS12830, WP_011546008.1, BLS50_RS16990, 406425.4.2628.peg, WP_012339699.1, WP_012339953.1, WP_011549038.1, BCENMC03_RS03645, otsB, 406425.4.2512.peg, 406425.4.6291.peg, BCENMC03_RS12265, WP_012328692.1, WP_012339667.1, BLS50_RS15955, BCENMC03_RS05400, WP_012328139.1, BCENMC03_RS27050, WP_012329203.1, BCENMC03_RS11770, BCENMC03_RS12865, BCENMC03_RS27055, BCENMC03_RS09705, WP_012328688.1, 406425.4.2404.peg, BCENMC03_RS12475, WP_012329021.1, 406425.4.2629.peg, 406425.4.4125.peg, 406425.4.6354.peg, BCENMC03_RS26265, BCENMC03_RS16045, BCENMC03_RS34900, BCENMC03_RS33425, BCENMC03_RS29100, BCENMC03_RS24610, BLS50_RS30005, WP_012339900.1, BLS50_RS28035, 406425.4.2630.peg, BCENMC03_RS03415, BCENMC03_RS03420, WP_012327915.1, BCENMC03_RS03425, WP_012338630.1

Subsystem: NAD metabolism